MapMan bin: RNA biosynthesis > transcriptional regulation > GRF-GIF transcription factor complex > component GRF
Species: Oryza alta
Database: MapMan bin assignment (PLAZA 5.0)
Identifier: 15.5.50.1
Parent bin: RNA biosynthesis > transcriptional regulation > GRF-GIF transcription factor complex

Genes assigned to this bin (24):
GWHGAZTO012370, GWHGAZTO015052, GWHGAZTO018112, GWHGAZTO020090, GWHGAZTO020288, GWHGAZTO021064, GWHGAZTO025959, GWHGAZTO026506, GWHGAZTO031019, GWHGAZTO031260, GWHGAZTO036668, GWHGAZTO037419, GWHGAZTO043745, GWHGAZTO066880, GWHGAZTO071746, GWHGAZTO071925, GWHGAZTO072694, GWHGAZTO075902, GWHGAZTO076398, GWHGAZTO080961, GWHGAZTO080962, GWHGAZTO085569, GWHGAZTO086272, GWHGAZTO091263
